Pathway: Chlorocyclohexane and chlorobenzene degradation - Rossellomorea aquimaris
KEGG pathway raz00361
Organism: Rossellomorea aquimaris (Prokaryotes > Bacteria > Bacilli > Rossellomorea)
Projected from a reference pathway through KEGG orthologs, so not all of it need apply to this organism.
Class: Metabolism > Xenobiotics biodegradation and metabolism

Reactions
- Chloroacetic acid => Glycolate. Chloroacetic acid + H2O <=> Glycolate + Hydrochloric acid (R05287, EC 3.8.1.2). Catalysed by 2-haloacid dehalogenase: U9J35_22200.
- 4-Chlorocatechol => 5-Chloro-2-hydroxymuconic semialdehyde. 4-Chlorocatechol + Oxygen <=> 5-Chloro-2-hydroxymuconic semialdehyde (R05406, EC 1.13.11.2). Catalysed by catechol 2,3-dioxygenase: U9J35_19375.
